Cholinergic synapse - Lipotes vexillifer (Yangtze River dolphin)
KEGG pathway lve04725
Organism: Lipotes vexillifer (Yangtze River dolphin) (Eukaryotes > Animals > Mammals > Artiodactyla)
Genes are placed on KEGG's reference pathway by orthology. The organism may not use every step.
Class: Organismal Systems > Nervous system

Acetylcholine (ACh) is a neurotransmitter widely distributed in the central (and also peripheral, autonomic and enteric) nervous system (CNS). In the CNS, ACh facilitates many functions, such as learning, memory, attention and motor control. When released in the synaptic cleft, ACh binds to two distinct types of receptors: Ionotropic nicotinic acetylcholine receptors (nAChR) and metabotropic muscarinic acetylcholine receptors (mAChRs). The activation of nAChR by ACh leads to the rapid influx of Na+ and Ca2+ and subsequent cellular depolarization. Activation of mAChRs is relatively slow (milliseconds to seconds) and, depending on the subtypes present (M1-M5), they directly alter cellular homeostasis of phospholipase C, inositol trisphosphate, cAMP, and free calcium. In the cleft, ACh may also be hydrolyzed by acetylcholinesterase (AChE) into choline and acetate. The choline derived from ACh hydrolysis is recovered by a presynaptic high-affinity choline transporter (CHT).

Interactions and regulation (reference wiring, genes placed by orthology):
- Key: -> activation, -| inhibition, => induced expression, =| repressed expression, --- binding, -+- dissociation, ..> indirect effect, -/- lost interaction, ... state change.
- Calcium cation -> PRKCA/PRKCB/PRKCG
- Acetylcholine -> CHRM2; CHRM4; CHRNA7; CHRM1/CHRM3/CHRM5; CHRM5; CHRM3; CHRM1; CHRNA7 group (CHRNA7, CHRNA4, CHRNB2, CHRNA3, CHRNB4, CHRNA6)
- CHRM2 -> GNAI2 group (GNAI2, GNAI3, GNAI1, GNAO1, GNB1, GNB2, GNB3, GNB4, GNB5, GNG2, GNG3, GNG4, GNG8, GNG10, GNG11, GNG13, GNGT1, 103069500 [GNG5], 103075492 [GNG5], 103089724 [GNGT1])
- GNAI2 group -| CACNA1A/CACNA1B
- CHRM4 -> GNAI2 group
- CHRM1 -> GNAQ/GNA11
- GNAQ/GNA11 -> PLCB4 group (PLCB4, PLCB1, PLCB3, PLCB2)
- PLCB4 group -> D-myo-Inositol 1,4,5-trisphosphate; Diacylglycerol
- Diacylglycerol -> PRKCA/PRKCB/PRKCG
- D-myo-Inositol 1,4,5-trisphosphate -> ITPR1/ITPR2/ITPR3
- CHRM3 -> GNAQ/GNA11
- CHRM5 -> GNAQ/GNA11
- GNAI2 group -> KCNJ3/KCNJ6; PIK3CG/PIK3R6/PIK3R5
- GNAI2 group -| ADCY1 group (ADCY1, ADCY2, ADCY3, ADCY4, ADCY5, ADCY6, ADCY7, ADCY8, ADCY9)
- PIK3CG/PIK3R6/PIK3R5 -> HRAS/KRAS/NRAS (indirect effect)
- HRAS/KRAS/NRAS -> MAP2K1 (indirect effect)
- MAP2K1 -> MAPK1/MAPK3 (phosphorylation)
- MAPK1/MAPK3 -> FOS/103072956 [FOS]
- ADCY1 group -> 3',5'-Cyclic AMP
- 3',5'-Cyclic AMP -> PRKACA/PRKACB
- PRKACA/PRKACB -> Sodium cation/Calcium cation
- PRKACA/PRKACB -> ADCY1 group
- PRKACA/PRKACB -> MAPK1/MAPK3 (indirect effect)
- Sodium cation/Calcium cation -> CAMK2G group (CAMK2G, CAMK2B, CAMK2A, CAMK2D, CAMK4); FYN
- FYN -> PIK3CA group (PIK3CA, PIK3CB, PIK3CD, PIK3R1, PIK3R3, PIK3R2)
- PIK3CA group -> AKT3/AKT1/AKT2 (phosphorylation)
- AKT3/AKT1/AKT2 -> BCL2
- CAMK2G group -> MAPK1/MAPK3 (indirect effect)
- MAPK1/MAPK3 -> CREB1 group (CREB1, ATF4, CREB3L2, CREB3L4, CREB3, CREB3L1, CREB3L3, CREB5) (indirect effect)
- CHRNA7 group -> JAK2
- JAK2 -> PIK3CA group

Genes:
- CHAT (103087947): choline O-acetyltransferase [K00623; EC 2.3.1.6]
- PIK3CA (103085303): phosphatidylinositol 4,5-bisphosphate 3-kinase catalytic subunit alpha isoform [K00922; EC 2.7.1.153]
- PIK3CB (103088756): phosphatidylinositol 4,5-bisphosphate 3-kinase catalytic subunit beta isoform [K00922; EC 2.7.1.153]
- PIK3CD (103089257): LOW QUALITY PROTEIN: phosphatidylinositol 4,5-bisphosphate 3-kinase catalytic subunit delta isoform [K00922; EC 2.7.1.153]
- ACHE (103068775): acetylcholinesterase isoform X1 [K01049; EC 3.1.1.7]
- BCL2 (103077294): apoptosis regulator Bcl-2 [K02161]
- PIK3R1 (103070370): phosphatidylinositol 3-kinase regulatory subunit alpha isoform X1 [K02649]
- PIK3R3 (103078725): LOW QUALITY PROTEIN: phosphatidylinositol 3-kinase regulatory subunit gamma [K02649]
- PIK3R2 (103083960): phosphatidylinositol 3-kinase regulatory subunit beta [K02649]
- PRKCA (103073028): protein kinase C alpha type isoform X1 [K02677; EC 2.7.11.13]
- HRAS (103076043): GTPase HRas isoform X1 [K02833]
- CHRM1 (103070656): muscarinic acetylcholine receptor M1 isoform X1 [K04129]
- CHRM2 (103070593): muscarinic acetylcholine receptor M2 [K04130]
- CHRM3 (103069138): muscarinic acetylcholine receptor M3-like [K04131]
- CHRM4 (103084511): muscarinic acetylcholine receptor M4 [K04132]
- CHRM5 (103077653): muscarinic acetylcholine receptor M5 [K04133]
- CACNA1A (103068318): voltage-dependent P/Q-type calcium channel subunit alpha-1A [K04344]
- PRKACA (103074112): cAMP-dependent protein kinase catalytic subunit alpha isoform X1 [K04345; EC 2.7.11.11]
- PRKACB (103077464): cAMP-dependent protein kinase catalytic subunit beta [K04345; EC 2.7.11.11]
- MAP2K1 (103082805): dual specificity mitogen-activated protein kinase kinase 1 isoform X1 [K04368; EC 2.7.12.2]
- MAPK1 (103070260): mitogen-activated protein kinase 1 isoform X1 [K04371; EC 2.7.11.24]
- MAPK3 (103075543): mitogen-activated protein kinase 3 [K04371; EC 2.7.11.24]
- ATF4 (103083306): cyclic AMP-dependent transcription factor ATF-4 [K04374]
- 103072956: uncharacterized protein LOC103072956 [K04379]
- FOS (103084433): proto-oncogene c-Fos isoform X1 [K04379]
- JAK2 (103076804): tyrosine-protein kinase JAK2 [K04447; EC 2.7.10.2]
- AKT3 (103068921): RAC-gamma serine/threonine-protein kinase isoform X1 [K04456; EC 2.7.11.1]
- AKT1 (103076365): RAC-alpha serine/threonine-protein kinase isoform X1 [K04456; EC 2.7.11.1]
- AKT2 (103084975): RAC-beta serine/threonine-protein kinase isoform X1 [K04456; EC 2.7.11.1]
- CAMK2G (103072903): calcium/calmodulin-dependent protein kinase type II subunit gamma [K04515; EC 2.7.11.17]
- CAMK2B (103075213): calcium/calmodulin-dependent protein kinase type II subunit beta isoform X1 [K04515; EC 2.7.11.17]
- CAMK2A (103081366): calcium/calmodulin-dependent protein kinase type II subunit alpha isoform X1 [K04515; EC 2.7.11.17]
- CAMK2D (103088458): LOW QUALITY PROTEIN: calcium/calmodulin-dependent protein kinase type II subunit delta [K04515; EC 2.7.11.17]
- GNAO1 (103091025): guanine nucleotide-binding protein G(o) subunit alpha isoform X1 [K04534]
- GNB1 (103069235): guanine nucleotide-binding protein G(I)/G(S)/G(T) subunit beta-1 isoform X1 [K04536]
- GNB2 (103072092): guanine nucleotide-binding protein G(I)/G(S)/G(T) subunit beta-2 [K04537]
- GNB4 (103084472): guanine nucleotide-binding protein subunit beta-4 [K04538]
- GNB5 (103088923): guanine nucleotide-binding protein subunit beta-5 isoform X1 [K04539]
- GNG3 (103075748): guanine nucleotide-binding protein G(I)/G(S)/G(O) subunit gamma-3 [K04540]
- GNG4 (103082839): guanine nucleotide-binding protein G(I)/G(S)/G(O) subunit gamma-4 [K04541]
- 103069500: guanine nucleotide-binding protein G(I)/G(S)/G(O) subunit gamma-5 [K04542]
- 103075492: guanine nucleotide-binding protein G(I)/G(S)/G(O) subunit gamma-5 [K04542]
- GNG8 (103091114): guanine nucleotide-binding protein G(I)/G(S)/G(O) subunit gamma-8 [K04544]
- GNG10 (103089745): guanine nucleotide-binding protein G(I)/G(S)/G(O) subunit gamma-10 [K04545]
- GNG11 (103068686): guanine nucleotide-binding protein G(I)/G(S)/G(O) subunit gamma-11 [K04546]
- GNG13 (103077256): guanine nucleotide-binding protein G(I)/G(S)/G(O) subunit gamma-13 [K04547]
- GNGT1 (103068413): guanine nucleotide-binding protein G(T) subunit gamma-T1 [K04548]
- 103089724: guanine nucleotide-binding protein G(T) subunit gamma-T1 [K04548]
- GNAI2 (103077308): LOW QUALITY PROTEIN: guanine nucleotide-binding protein G(i) subunit alpha-2 [K04630]
- GNAI3 (103080185): guanine nucleotide-binding protein G(k) subunit alpha [K04630]
- GNAI1 (103081367): guanine nucleotide-binding protein G(i) subunit alpha-1 isoform X1 [K04630]
- GNAQ (103082420): guanine nucleotide-binding protein G(q) subunit alpha [K04634]
- GNA11 (103076924): guanine nucleotide-binding protein subunit alpha-11 [K04635]
- CHRNA3 (103090293): neuronal acetylcholine receptor subunit alpha-3 [K04805]
- CHRNA4 (103085907): neuronal acetylcholine receptor subunit alpha-4 [K04806]
- CHRNA6 (103069464): nicotinic acetylcholine receptor alpha-6 [K04808]
- CHRNA7 (103084703): neuronal acetylcholine receptor subunit alpha-7-like [K04809]
- CHRNB2 (103077541): neuronal acetylcholine receptor subunit beta-2 [K04813]
- CHRNB4 (103069815): LOW QUALITY PROTEIN: neuronal acetylcholine receptor subunit beta-4 [K04815]
- CACNA1B (103073411): voltage-dependent N-type calcium channel subunit alpha-1B [K04849]
- CACNA1C (103087340): voltage-dependent L-type calcium channel subunit alpha-1C isoform X1 [K04850]
- CACNA1D (103074544): voltage-dependent L-type calcium channel subunit alpha-1D isoform X1 [K04851]
- CACNA1F (103082192): voltage-dependent L-type calcium channel subunit alpha-1F isoform X1 [K04853]
- CACNA1S (103090575): voltage-dependent L-type calcium channel subunit alpha-1S [K04857]
- KCNQ1 (103086857): potassium voltage-gated channel subfamily KQT member 1 [K04926]
- KCNQ2 (103085071): potassium voltage-gated channel KQT-like subfamily member 2 [K04927]
- KCNQ3 (103086589): potassium voltage-gated channel KQT-like subfamily member 3 [K04928]
- KCNQ4 (103080117): potassium voltage-gated channel KQT-like subfamily member 4 [K04929]
- 103086918: potassium voltage-gated channel KQT-like subfamily member 5 [K04930]
- ITPR1 (103079294): inositol 1,4,5-trisphosphate receptor type 1 isoform X1 [K04958]
- ITPR2 (103078697): inositol 1,4,5-trisphosphate receptor type 2 [K04959]
- ITPR3 (103070387): inositol 1,4,5-trisphosphate receptor type 3 [K04960]
- KCNJ2 (103068985): inward rectifier potassium channel 2 [K04996]
- KCNJ3 (103084183): G protein-activated inward rectifier potassium channel 1 isoform X1 [K04997]
- KCNJ4 (103089776): inward rectifier potassium channel 4 [K04998]
- KCNJ6 (103081022): G protein-activated inward rectifier potassium channel 2 [K05000]
- KCNJ12 (103091333): ATP-sensitive inward rectifier potassium channel 12 [K05005]
- KCNJ14 (103077293): ATP-sensitive inward rectifier potassium channel 14 [K05007]
- FYN (103071829): tyrosine-protein kinase Fyn isoform X1 [K05703; EC 2.7.10.2]
- PLCB4 (103078639): 1-phosphatidylinositol 4,5-bisphosphate phosphodiesterase beta-4 isoform X1 [K05858; EC 3.1.4.11]
- PLCB1 (103079287): 1-phosphatidylinositol 4,5-bisphosphate phosphodiesterase beta-1 isoform X1 [K05858; EC 3.1.4.11]
- PLCB3 (103083884): 1-phosphatidylinositol 4,5-bisphosphate phosphodiesterase beta-3 isoform X1 [K05858; EC 3.1.4.11]
- PLCB2 (103086280): 1-phosphatidylinositol 4,5-bisphosphate phosphodiesterase beta-2 [K05858; EC 3.1.4.11]
- CAMK4 (103081119): calcium/calmodulin-dependent protein kinase type IV [K05869; EC 2.7.11.17]
- CREB1 (103075978): cyclic AMP-responsive element-binding protein 1 [K05870]
- GNB3 (103089752): guanine nucleotide-binding protein G(I)/G(S)/G(T) subunit beta-3 [K07825]
- GNG2 (103068747): guanine nucleotide-binding protein G(I)/G(S)/G(O) subunit gamma-2 [K07826]
- KRAS (103077579): GTPase KRas [K07827]
- NRAS (103068734): GTPase NRas [K07828]
- ADCY1 (103081539): adenylate cyclase type 1 [K08041; EC 4.6.1.1]
- ADCY2 (103084817): adenylate cyclase type 2 isoform X1 [K08042; EC 4.6.1.1]
- ADCY3 (103076182): adenylate cyclase type 3 [K08043; EC 4.6.1.1]
- ADCY4 (103075499): adenylate cyclase type 4 isoform X1 [K08044; EC 4.6.1.1]
- ADCY5 (103091169): adenylate cyclase type 5 isoform X1 [K08045; EC 4.6.1.1]
- ADCY6 (103075153): adenylate cyclase type 6 isoform X1 [K08046; EC 4.6.1.1]
- ADCY7 (103078677): adenylate cyclase type 7 [K08047; EC 4.6.1.1]
- ADCY8 (103085845): adenylate cyclase type 8 [K08048; EC 4.6.1.1]
- ADCY9 (103070451): adenylate cyclase type 9 [K08049; EC 4.6.1.1]
- CREB5 (103081811): cyclic AMP-responsive element-binding protein 5 isoform X1 [K09047]
- CREB3L2 (103071696): cyclic AMP-responsive element-binding protein 3-like protein 2 [K09048]
- CREB3L4 (103085711): cyclic AMP-responsive element-binding protein 3-like protein 4 isoform X1 [K09048]
- CREB3 (103086171): cyclic AMP-responsive element-binding protein 3 isoform X1 [K09048]
- CREB3L1 (103087008): cyclic AMP-responsive element-binding protein 3-like protein 1 [K09048]
- CREB3L3 (103091030): cyclic AMP-responsive element-binding protein 3-like protein 3 isoform X1 [K09048]
- SLC5A7 (103073226): solute carrier family 5 (high affinity choline transporter), member 7 [K14387]
- SLC18A3 (103089984): vesicular acetylcholine transporter [K14636]
- PRKCB (103090549): protein kinase C beta type isoform X1 [K19662; EC 2.7.11.13]
- PRKCG (103086653): protein kinase C gamma type [K19663; EC 2.7.11.13]
- PIK3CG (103069455): LOW QUALITY PROTEIN: phosphatidylinositol 4,5-bisphosphate 3-kinase catalytic subunit gamma isoform [K21289; EC 2.7.1.153]
- PIK3R6 (103076642): phosphoinositide 3-kinase regulatory subunit 6 [K21290]
- PIK3R5 (103076917): phosphoinositide 3-kinase regulatory subunit 5 [K21290]
